MapMan bin: Cellular respiration > oxidative phosphorylation > ATP synthase complex > membrane MF0 subcomplex > subunit c
Species: Secale cereale
Database: MapMan bin assignment (PLAZA 5.0)
Identifier: 2.4.6.1.3
Parent bin: Cellular respiration > oxidative phosphorylation > ATP synthase complex > membrane MF0 subcomplex

Genes assigned to this bin (2):
- GWHGASIY035936
- GWHGASIY039391
